Organism: Thermochromatium tepidum ATCC 43061, genome GCF_009664085.1 (Gammaproteobacteria); 10 of 11 orthologous groups of one pathway present.

- IlvA, Threonine deaminase (COG1171; EC 4.3.1.19): E6P07_RS05405 (WP_153974666.1, 506 aa)
- IlvB, Acetolactate synthase large subunit (COG0028; EC 2.2.1.6): E6P07_RS03025 (WP_153974246.1, 588 aa), E6P07_RS07415 (WP_153975018.1, 577 aa)
- IlvH, Acetolactate synthase small subunit (COG0440; EC 2.2.1.6): E6P07_RS03030 (WP_153974247.1, 163 aa)
- IlvC, Ketol-acid reductoisomerase (COG0059; EC 1.1.1.86): E6P07_RS03035 (WP_211363180.1, 338 aa)
- IlvD, Dihydroxyacid dehydratase (COG0129; EC 4.2.1.9): E6P07_RS05195 (WP_153974633.1, 616 aa)
- LeuA, Isopropylmalate synthase (COG0119; EC 2.3.3.13): E6P07_RS03635 (WP_153974357.1, 327 aa), E6P07_RS06485 (WP_153974857.1, 516 aa), E6P07_RS09595 (WP_153975400.1, 388 aa), E6P07_RS09840 (WP_153975446.1, 533 aa)
- LeuC, 3-isopropylmalate dehydratase large subunit (COG0065; EC 4.2.1.33): E6P07_RS06665 (WP_153974886.1, 467 aa)
- LeuD, 3-isopropylmalate dehydratase small subunit (COG0066; EC 4.2.1.33): E6P07_RS06660 (WP_153974885.1, 215 aa)
- IlvE, Branched-chain amino acid aminotransferase (COG0115; EC 2.6.1.42): E6P07_RS00685 (WP_153973838.1, 307 aa), E6P07_RS09025 (WP_153975299.1, 284 aa)
- AspB, Alanine aminotransferase (COG0436; EC 2.6.1.2): E6P07_RS00965 (WP_153973889.1, 400 aa), E6P07_RS06460 (WP_153976162.1, 396 aa), E6P07_RS12200 (WP_153975860.1, 402 aa)
Not found in this genome: TyrB (COG1448)

Pathway or system: Isoleucine, leucine, valine biosynthesis.
